A KEGG organism pathway
Organism: Malaciobacter marinus (Prokaryotes > Bacteria > Campylobacterota > Malaciobacter)
Projected from a reference pathway through KEGG orthologs, so not all of it need apply to this organism.

Reactions
* L-Tyrosine <=> 3-(4-Hydroxyphenyl)pyruvate. L-Tyrosine + 2-Oxoglutarate <=> 3-(4-Hydroxyphenyl)pyruvate + L-Glutamate (R00734, EC 2.6.1.1, 2.6.1.9). Catalysed by aspartate aminotransferase: aspB (AMRN_1741); histidinol-phosphate aminotransferase: hisC (AMRN_0307).
* Succinate semialdehyde => Succinate. Succinate semialdehyde + NAD+ + H2O <=> Succinate + NADH + H+ (R00713, EC 1.2.1.16). Catalysed by succinate-semialdehyde dehydrogenase / glutarate-semialdehyde dehydrogenase: gabD (AMRN_1666).
* Succinate semialdehyde => Succinate. Succinate semialdehyde + NADP+ + H2O <=> Succinate + NADPH + H+ (R00714, EC 1.2.1.16, 1.2.1.79). Catalysed by succinate-semialdehyde dehydrogenase / glutarate-semialdehyde dehydrogenase: gabD.

Name of this pathway: Tyrosine metabolism - Malaciobacter marinus
KEGG pathway amar00350
Class: Metabolism > Amino acid metabolism
